A KEGG organism pathway
Organism: Odobenus rosmarus divergens (Pacific walrus) (Eukaryotes > Animals > Mammals > Carnivora)
The steps and any description are KEGG's general ones. This genome's genes are matched to them by orthology.

Interactions and regulation (reference wiring, genes placed by orthology):
* VAMP1/VAMP2/VAMP3 activates the complex of SNAP23/101366571 [SNAP23] + STX1A group (STX1A, STX2, STX1B, STX3, STX4).
* VAMP4 activates the complex of SNAP23/101366571 [SNAP23] + STX1A group.
* VAMP4 activates the complex of STX16 + STX6 + VTI1B/VTI1A.
* YKT6 activates the complex of VTI1B/VTI1A + STX8 + STX7.
* BET1L/BET1 activates the complex of SEC22B + GOSR2 + STX5.
* SEC22B activates the complex of BNIP1 + USE1 + STX18.

Genes:
* STX1A (101371675): syntaxin-1A [K04560]
* STX2 (101372152): syntaxin-2 isoform X1 [K08486]
* STX1B (101377573): syntaxin-1B [K08486]
* STX3 (101386074): syntaxin-3 [K08486]
* STX11 (101365877): syntaxin 11 [K08487]
* STX19 (101366710): syntaxin 11 [K08487]
* STX7 (101372868): syntaxin-7 [K08488]
* STX16 (101362887): syntaxin 16 [K08489]
* STX5 (101379100): syntaxin 5 [K08490]
* STX17 (101381016): syntaxin 17 [K08491]
* STX18 (101378823): syntaxin-18 [K08492]
* VTI1B (101365580): vesicle transport through interaction with t-SNAREs 1 [K08493]
* VTI1A (101385239): vesicle transport through interaction with t-SNAREs 1 [K08493]
* GOSR1 (101378754): Golgi SNAP receptor complex member 1 [K08495]
* GOSR2 (101375401): Golgi SNAP receptor complex member 2 [K08496]
* BNIP1 (101374919): protein transport protein SEC20 [K08497]
* STX6 (101379489): syntaxin 6 [K08498]
* STX8 (101373334): syntaxin 8 [K08501]
* BET1L (101369437): blocked early in transport 1 [K08504]
* BET1 (101374935): blocked early in transport 1 [K08504]
* USE1 (101362340): unconventional SNARE in the endoplasmic reticulum protein 1 [K08507]
* 101366571: synaptosomal-associated protein 23-like isoform X1 [K08508]
* SNAP23 (101383294): synaptosomal-associated protein 23 isoform X1 [K08508]
* SNAP29 (101369515): synaptosomal-associated protein 29 [K08509]
* VAMP1 (101363477): vesicle-associated membrane protein 1 [K08510]
* VAMP8 (101380368): vesicle-associated membrane protein 8 [K08512]
* VAMP4 (101379409): vesicle-associated membrane protein 4 [K08513]
* VAMP5 (101380071): vesicle-associated membrane protein 5 [K08514]
* VAMP7 (101363693): vesicle-associated membrane protein 7 isoform X1 [K08515]
* 101377813: vesicle-associated membrane protein 7-like isoform X1 [K08515]
* YKT6 (101384022): synaptobrevin homolog YKT6 [K08516]
* SEC22B (101377185): vesicle-trafficking protein SEC22b [K08517]
* STX4 (101377849): syntaxin-4 isoform X1 [K13502]
* VAMP2 (101381733): vesicle-associated membrane protein 2 isoform X1 [K13504]
* VAMP3 (101372901): vesicle-associated membrane protein 3 [K13505]

This pathway is SNARE interactions in vesicular transport - Odobenus rosmarus divergens (Pacific walrus).
KEGG pathway oro04130
Class: Genetic Information Processing > Folding, sorting and degradation
